Organism: Alcanivorax borkumensis SK2, genome GCF_000009365.1 (Gammaproteobacteria); 6 of 6 orthologous groups of one pathway present.

- RnfA, Na+-translocating ferredoxin:NAD+ oxidoreductase RNF, RnfA subunit (COG4657; EC 7.2.1.2): ABO_RS08340 (WP_011588890.1, 194 aa)
- RnfB, Na+-translocating ferredoxin:NAD+ oxidoreductase RNF, RnfB subunit (COG2878; EC 7.2.1.2): ABO_RS08345 (WP_011588891.1, 194 aa)
- RnfC, Na+-translocating ferredoxin:NAD+ oxidoreductase  RNF, RnfC subunit (COG4656; EC 7.2.1.2): ABO_RS08350 (WP_011588892.1, 991 aa)
- RnfD, Na+-translocating ferredoxin:NAD+ oxidoreductase  RNF, RnfD subunit (COG4658; EC 7.2.1.2): ABO_RS08355 (WP_011588893.1, 342 aa)
- RnfE, Na+-translocating ferredoxin:NAD+ oxidoreductase  RNF, RnfE subunit (COG4660; EC 7.2.1.2): ABO_RS08365 (WP_035461174.1, 237 aa)
- RnfG, Na+-translocating ferredoxin:NAD+ oxidoreductase RNF, RnfG subunit (COG4659; EC 7.2.1.2): ABO_RS08360 (WP_011588894.1, 215 aa)

Pathway or system: Na+-translocating Fd:NADH oxidoreductase.
